Chorismate biosynthesis in Lysobacter spongiicola DSM 21749

Class: Metabolic intermediate biosynthesis. Proteins placed by automatic annotation (unreviewed entries).

Sub-pathway: chorismate from D-erythrose 4-phosphate and phosphoenolpyruvate
Step 2 of 7: 3-dehydroquinate synthase (EC 4.2.3.4). Genes: aroB (SAMN02745674_02083, A0A1T4RDB3)
  7-phospho-2-dehydro-3-deoxy-D-arabino-heptonate = 3-dehydroquinate + phosphate [RHEA:21968]
Step 3 of 7: 3-dehydroquinate dehydratase (EC 4.2.1.10). Genes: aroQ (SAMN02745674_01631, A0A1T4QID8)
  3-dehydroquinate = 3-dehydroshikimate + H2O [RHEA:21096]
Step 4 of 7: shikimate dehydrogenase (NADP(+)) (EC 1.1.1.25). Genes: aroE (SAMN02745674_02545, A0A1T4S4J8)
  shikimate + NADP(+) = 3-dehydroshikimate + NADPH + H(+) [RHEA:17737]
Step 5 of 7: shikimate kinase (EC 2.7.1.71). Genes: aroK (SAMN02745674_02082, A0A1T4RCZ9)
  shikimate + ATP = 3-phosphoshikimate + ADP + H(+) [RHEA:13121]
Step 6 of 7: 3-phosphoshikimate 1-carboxyvinyltransferase (EC 2.5.1.19). Genes: aroA (SAMN02745674_00150, A0A1T4LTT9)
  3-phosphoshikimate + phosphoenolpyruvate = 5-O-(1-carboxyvinyl)-3-phosphoshikimate + phosphate [RHEA:21256]
Step 7 of 7: chorismate synthase (EC 4.2.3.5). Genes: aroC (SAMN02745674_00522, A0A1T4MP75)
  5-O-(1-carboxyvinyl)-3-phosphoshikimate = chorismate + phosphate [RHEA:21020]
